Glycolate biosynthesis in Xenorhabdus cabanillasii

Class: Organic acid metabolism. Proteins placed by automatic annotation (unreviewed entries).

Sub-pathway: glycolate from 2-phosphoglycolate
Step 1 of 1: phosphoglycolate phosphatase (EC 3.1.3.18). Genes: BDD26_1251 (A0A3D9UIX1)
  2-phosphoglycolate + H2O = glycolate + phosphate [RHEA:14369]
